Spermidine biosynthesis in Guyparkeria halophila

Class: Amine and polyamine biosynthesis. Proteins placed by automatic annotation (unreviewed entries).

Sub-pathway: spermidine from putrescine
Step 1 of 1: spermidine synthase (EC 2.5.1.16). Genes: speE (GM160_11585, A0A6I6D7J3)
  S-adenosyl 3-(methylsulfanyl)propylamine + putrescine = S-methyl-5'-thioadenosine + spermidine + H(+) [RHEA:12721]
